L-tryptophan biosynthesis in Sulfurovum indicum

Class: Amino-acid biosynthesis. Proteins placed by automatic annotation (unreviewed entries).

Sub-pathway: L-tryptophan from chorismate
Step 2 of 5: anthranilate phosphoribosyltransferase (EC 2.4.2.18). Genes: trpD (IMZ28_04060, A0A7M1S5F9)
  N-(5-phospho-beta-D-ribosyl)anthranilate + diphosphate = 5-phospho-alpha-D-ribose 1-diphosphate + anthranilate [RHEA:11768]
Step 3 of 5: phosphoribosylanthranilate isomerase (EC 5.3.1.24). Genes: trpF (IMZ28_01570, A0A7M1S4T3)
  N-(5-phospho-beta-D-ribosyl)anthranilate = 1-(2-carboxyphenylamino)-1-deoxy-D-ribulose 5-phosphate [RHEA:21540]
Step 4 of 5: indole-3-glycerol-phosphate synthase (EC 4.1.1.48). Genes: trpC (IMZ28_03435, A0A7M1S5U8)
  1-(2-carboxyphenylamino)-1-deoxy-D-ribulose 5-phosphate + H(+) = (1S,2R)-1-C-(indol-3-yl)glycerol 3-phosphate + CO2 + H2O [RHEA:23476]
Step 5 of 5: tryptophan synthase (EC 4.2.1.20). Genes: trpA (IMZ28_01820, A0A7M1S4F4), trpB (IMZ28_02950, A0A7M1S5V0), trpB (IMZ28_04940, A0A7M1S757)
  (1S,2R)-1-C-(indol-3-yl)glycerol 3-phosphate + L-serine = D-glyceraldehyde 3-phosphate + L-tryptophan + H2O [RHEA:10532]
